AGORA2 Allobaculum stercoricanis DSM 13633: Glycine, serine, alanine, and threonine metabolism
Organism: Allobaculum stercoricanis DSM 13633
11 reactions and 11 genes.

1. aspartate kinase, irreversible (ASPKi)
   L-aspartate + ATP -> 4-Phospho-L-aspartate + ADP  (cytosol)
   Genes: ALLST_RS0102325

2. aspartate-semialdehyde dehydrogenase (ASAD), EC 1.2.1.11
   L-Aspartate 4-semialdehyde + NADP+ + phosphate <-> 4-Phospho-L-aspartate + H+ + NADPH  (cytosol)
   Genes: ALLST_RS0102320

3. Glycine Hydroxymethyltransferase, Reversible (GHMT2r), EC 2.1.2.1
   L-serine + 5,6,7,8-Tetrahydrofolate <-> Glycine + H2O + 5,10-Methylenetetrahydrofolate  (cytosol)
   Genes: ALLST_RS0100810

4. homoserine dehydrogenase (NADH) (HSDx), EC 1.1.1.3
   L-homoserine + NAD+ <-> L-Aspartate 4-semialdehyde + H+ + NADH  (cytosol)
   Genes: ALLST_RS0102330

5. homoserine dehydrogenase (NADPH) (HSDy), EC 1.1.1.3
   L-homoserine + NADP+ <-> L-Aspartate 4-semialdehyde + H+ + NADPH  (cytosol)
   Genes: ALLST_RS0102330

6. homoserine kinase (HSK), EC 2.7.1.39
   ATP + L-homoserine -> ADP + H+ + O-phosphonato-L-homoserine(2-)  (cytosol)
   Genes: thrB [ALLST_RS0102340]

7. Threonine Synthase (THRS), EC 4.2.3.1
   H2O + O-phosphonato-L-homoserine(2-) -> phosphate + L-threonine  (cytosol)
   Genes: thrC [ALLST_RS0102335]

8. Threonine aldolase (THRAi)
   L-threonine -> Acetaldehyde + Glycine  (cytosol)
   Genes: ALLST_RS0104075

9. L-Threonine Deaminase (THRD_L), EC 4.3.1.19
   L-threonine -> 2-Oxobutanoate + Ammonium  (cytosol)
   Genes: ilvA [ALLST_RS0101005]

10. 3-Phospho-D-glycerateNAD+ 2-oxidoreductase (PGCDr), EC 1.1.1.95
   3-Phospho-D-glycerate + NAD+ <-> 3-phosphonatooxypyruvate(3-) + H+ + NADH  (cytosol)
   Genes: yfmH [ALLST_RS0101690] or ALLST_RS0104870

11. Phosphoserine Transaminase (PSERT), EC 2.6.1.52
   3-phosphonatooxypyruvate(3-) + L-glutamate -> 2-Oxoglutarate + O-Phospho-L-serine  (cytosol)
   Genes: serC [ALLST_RS0105850]